L-valine degradation in Paracoccus homiensis

Class: Amino-acid degradation. Proteins placed by automatic annotation (unreviewed entries).

Member: 3-hydroxyisobutyrate dehydrogenase (EC 1.1.1.31). Genes: SAMN04489858_10586 (A0A1I0EC52)
  3-hydroxy-2-methylpropanoate + NAD(+) = 2-methyl-3-oxopropanoate + NADH + H(+) [RHEA:17681]
